L-serine biosynthesis in Prauserella flavalba

Class: Amino-acid biosynthesis. Proteins placed by automatic annotation (unreviewed entries).

Sub-pathway: L-serine from 3-phospho-D-glycerate
Step 1 of 3: phosphoglycerate dehydrogenase (EC 1.1.1.95); 2-oxoglutarate reductase (EC 1.1.1.399). Genes: BA062_28390 (A0A318LDS2)
  (2R)-3-phosphoglycerate + NAD(+) = 3-phosphooxypyruvate + NADH + H(+) [RHEA:12641]
  (R)-2-hydroxyglutarate + NAD(+) = 2-oxoglutarate + NADH + H(+) [RHEA:49612]
Step 2 of 3: phosphoserine transaminase (EC 2.6.1.52). Genes: serC (BA062_33815, A0A318LEZ2)
  O-phospho-L-serine + 2-oxoglutarate = 3-phosphooxypyruvate + L-glutamate [RHEA:14329]
  4-(phosphooxy)-L-threonine + 2-oxoglutarate = (R)-3-hydroxy-2-oxo-4-phosphooxybutanoate + L-glutamate [RHEA:16573]
Step 3 of 3: phosphoserine phosphatase (EC 3.1.3.3). Genes: BA062_17160 (A0A318LKH2)
  O-phospho-L-serine + H2O = L-serine + phosphate [RHEA:21208]
  O-phospho-D-serine + H2O = D-serine + phosphate [RHEA:24873]
